Organism: Muntiacus muntjak. Proteins placed by automatic annotation (unreviewed entries).

Sub-pathway: lanosterol from farnesyl diphosphate
Step 1 of 3: squalene synthase (EC 2.5.1.21). Genes: FD754_003269 (A0A5N3WCA2)
  2 (2E,6E)-farnesyl diphosphate + NADPH + H(+) = squalene + 2 diphosphate + NADP(+) [RHEA:32295]
  2 (2E,6E)-farnesyl diphosphate + NADH + H(+) = squalene + 2 diphosphate + NAD(+) [RHEA:32299]
  presqualene diphosphate + NADPH + H(+) = squalene + diphosphate + NADP(+) [RHEA:22232]
  presqualene diphosphate + NADH + H(+) = squalene + diphosphate + NAD(+) [RHEA:22228]
  2 (2E,6E)-farnesyl diphosphate = presqualene diphosphate + diphosphate [RHEA:22672]
Step 2 of 3: squalene monooxygenase (EC 1.14.14.17). Genes: FD754_003035 (A0A5N3WB03)
  squalene + reduced [NADPH--hemoprotein reductase] + O2 = (S)-2,3-epoxysqualene + oxidized [NADPH--hemoprotein reductase] + H2O + H(+) [RHEA:25282]

Pathway: lanosterol biosynthesis (terpene metabolism) in Muntiacus muntjak.
